UMP biosynthesis via de novo pathway in Dickeya chrysanthemi Ech1591

Class: Pyrimidine metabolism. Proteins placed by automatic annotation (unreviewed entries).

Sub-pathway: (S)-dihydroorotate from bicarbonate
Step 1 of 3: carbamoyl-phosphate synthase (glutamine-hydrolyzing) (EC 6.3.5.5); glutaminase (EC 3.5.1.2). Genes: carA (Dd1591_0554, C6CJ57)
  hydrogencarbonate + L-glutamine + 2 ATP + H2O = carbamoyl phosphate + L-glutamate + 2 ADP + phosphate + 2 H(+) [RHEA:18633]
  L-glutamine + H2O = L-glutamate + NH4(+) [RHEA:15889]
Step 1 of 3: carbamoyl-phosphate synthase (glutamine-hydrolyzing) (EC 6.3.5.5); carbamoyl-phosphate synthase (ammonia) (EC 6.3.4.16). Genes: carB (Dd1591_0555, C6CJ58)
  hydrogencarbonate + L-glutamine + 2 ATP + H2O = carbamoyl phosphate + L-glutamate + 2 ADP + phosphate + 2 H(+) [RHEA:18633]
  hydrogencarbonate + NH4(+) + 2 ATP = carbamoyl phosphate + 2 ADP + phosphate + 2 H(+) [RHEA:18029]
Step 2 of 3: aspartate carbamoyltransferase (EC 2.1.3.2). Genes: pyrB (Dd1591_3735, C6CM90)
  carbamoyl phosphate + L-aspartate = N-carbamoyl-L-aspartate + phosphate + H(+) [RHEA:20013]
Step 3 of 3: dihydroorotase (EC 3.5.2.3). Genes: pyrC (Dd1591_1613, C6CFB6)
  (S)-dihydroorotate + H2O = N-carbamoyl-L-aspartate + H(+) [RHEA:24296]

Sub-pathway: orotate from (S)-dihydroorotate (quinone route)
Step 1 of 1: dihydroorotate dehydrogenase (quinone) (EC 1.3.5.2). Genes: pyrD (Dd1591_1677, C6CFK2)
  (S)-dihydroorotate + a quinone = orotate + a quinol [RHEA:30187]

Sub-pathway: UMP from orotate
Step 1 of 2: orotate phosphoribosyltransferase (EC 2.4.2.10). Genes: pyrE (Dd1591_3964, C6CP21)
  orotidine 5'-phosphate + diphosphate = orotate + 5-phospho-alpha-D-ribose 1-diphosphate [RHEA:10380]
Step 2 of 2: orotidine-5'-phosphate decarboxylase (EC 4.1.1.23). Genes: pyrF (Dd1591_1736, C6CFR2)
  orotidine 5'-phosphate + H(+) = UMP + CO2 [RHEA:11596]
